A KEGG organism pathway
Organism: Puntigrus tetrazona (Sumatra barb) (Eukaryotes > Animals > Fishes > Cypriniformes)
Projected from a reference pathway through KEGG orthologs, so not all of it need apply to this organism.

Reaction sequence 1 (genes listed for only part of it):
1) UDP-glucose <=> UDP-glucuronate. UDP-glucose + H2O + 2 NAD+ <=> UDP-glucuronate + 2 NADH + 2 H+ (R00286, EC 1.1.1.22). Catalysed by UDPglucose 6-dehydrogenase: ugdh (122348383).
2) UDP-glucuronate <=> beta-D-Glucuronoside. UDP-glucuronate + ROH <=> UDP + beta-D-Glucuronoside (R01383, EC 2.4.1.17). Catalysed by glucuronosyltransferase: 122329753, 122330725, 122330726, ugt5a1 (122330727), 122330729, 122330730, 122345389, 122345390, 122345391, 122345394, 122346185, 122346971, 122346986, ugt5g1 (122348506), ugt5e1 (122350443), 122351877, 122351878, 122351879, 122351880, 122351881, ugt5g2 (122352924), ugt5d1 (122353230), 122353598, 122353606, 122354577, ugt5f1 (122362572).
3) beta-D-Glucuronoside => D-Glucuronate. H2O + beta-D-Glucuronoside <=> D-Glucuronate + Alcohol (R01478, EC 3.2.1.31). Catalysed by beta-glucuronidase: gusb (122344902); klotho: kl (122352952).
4) D-Glucuronate <=> L-Gulonate. L-Gulonate + NADP+ <=> D-Glucuronate + NADPH + H+ (R01481, EC 1.1.1.2). Catalysed by alcohol dehydrogenase (NADP+): akr1a1a (122345301), akr1a1b (122347475).
5) L-Gulonate <=> 3-Dehydro-L-gulonate. L-Gulonate + NAD+ <=> 3-Dehydro-L-gulonate + NADH + H+ (R02640, EC 1.1.1.45). Catalysed by L-gulonate 3-dehydrogenase: cryl1 (122351364).
6) 3-Dehydro-L-gulonate <=> L-Xylulose. Reaction R01905. No gene is listed for this step.
7) L-Xylulose <=> Xylitol. Xylitol + NADP+ <=> L-Xylulose + NADPH + H+ (R01904, EC 1.1.1.10). Catalysed by L-xylulose reductase: dcxr (122333408).
8) Xylitol <=> D-Xylulose. Xylitol + NAD+ <=> D-Xylulose + NADH + H+ (R01896, EC 1.1.1.14). Catalysed by L-iditol 2-dehydrogenase: sord (122347845).
9) D-Xylulose <=> D-Xylulose 5-phosphate. ATP + D-Xylulose <=> ADP + D-Xylulose 5-phosphate (R01639, EC 2.7.1.17). Catalysed by xylulokinase: xylb (122329987).

Further reactions:
- D-Glucose 1-phosphate => UDP-glucose. UTP + D-Glucose 1-phosphate <=> Diphosphate + UDP-glucose (R00289, EC 2.7.7.9). Catalysed by UTP--glucose-1-phosphate uridylyltransferase: ugp2a (122345635), ugp2b (122361920).
- D-Glucuronate <=> D-Glucuronate 1-phosphate. ATP + D-Glucuronate <=> ADP + D-Glucuronate 1-phosphate (R01476, EC 2.7.1.43). Catalysed by glucuronokinase: 122359162.
- Xylitol <=> D-Xylose. Xylitol + NADP+ <=> D-Xylose + NADPH + H+ (R01431, EC 1.1.1.21). Catalysed by aldehyde reductase: akr1b1.2 (122343224).
- D-Xylose => D-Xylonolactone. D-Xylose + NADP+ <=> D-Xylonolactone + NADPH + H+ (R01430, EC 1.1.1.179). Catalysed by dihydrodiol dehydrogenase / D-xylose 1-dehydrogenase (NADP): dhdh.2 (122342436), dhdh.1 (122343217).
- D-Ribulose 5-phosphate <=> D-Xylulose 5-phosphate (R01529, EC 5.1.3.1). Catalysed by ribulose-phosphate 3-epimerase: rpe (122351985).
- L-Arabitol <=> L-Arabinose. L-Arabitol + NAD+ <=> L-Arabinose + NADH + H+ (R01758, EC 1.1.1.21). Catalysed by aldehyde reductase: akr1b1.2.
- L-Arabitol <=> L-Arabinose. L-Arabitol + NADP+ <=> L-Arabinose + NADPH + H+ (R01759, EC 1.1.1.21). Catalysed by aldehyde reductase: akr1b1.2.
- D-Ribitol 5-phosphate <=> CDP-ribitol. CTP + D-Ribitol 5-phosphate <=> Diphosphate + CDP-ribitol (R02921, EC 2.7.7.40). Catalysed by D-ribitol-5-phosphate cytidylyltransferase: crppa (122358986).

The pathway described above: Pentose and glucuronate interconversions - Puntigrus tetrazona (Sumatra barb)
KEGG pathway ptet00040
Class: Metabolism > Carbohydrate metabolism

Modules complete in this genome:
- Glucuronate pathway (uronate pathway) (M00014)
